# EPHA4
Organism: Callithrix jacchus

Ligands in cell-cell communication lists:
EFNA1: listed by ConnectomeDB2025; inferred from the human pair; PMID 10366629, 12775584, 22568954
EFNA2: listed by ConnectomeDB2025; inferred from the human pair; PMID 22568954
EFNA3: listed by ConnectomeDB2025; inferred from the human pair; PMID 12496762, 22568954
EFNA4: listed by ConnectomeDB2025; inferred from the human pair; PMID 10366629, 22568954
EFNA5: listed by ConnectomeDB2025; inferred from the human pair; PMID 22568954, 23385583, 23959867
EFNB2: listed by ConnectomeDB2025; inferred from the human pair; PMID 12761826, 22568954
EFNB3: listed by ConnectomeDB2025; inferred from the human pair; PMID 12383247, 12649481, 22568954